Viral life cycle - HIV-1 - Boudabousia tangfeifanii
KEGG pathway avu03250
Organism: Boudabousia tangfeifanii (Prokaryotes > Bacteria > Actinomycetota > Boudabousia)
Genes are placed on KEGG's reference pathway by orthology. The organism may not use every step.
Class: Genetic Information Processing > Information processing in viruses

Genes
* BK816_00065: peptidyl-prolyl cis-trans isomerase [K03767; EC 5.2.1.8]
